A KEGG organism pathway
Organism: Corynebacterium liangguodongii (Prokaryotes > Bacteria > Actinomycetota > Corynebacterium)
The steps and any description are KEGG's general ones. This genome's genes are matched to them by orthology.

Genes:
* secD (C3E79_06195): protein translocase subunit SecD [K03072]
* C3E79_06190: protein translocase subunit SecF [K03074]
* secE (C3E79_01565): preprotein translocase subunit SecE [K03073]
* C3E79_05825: preprotein translocase subunit SecG [K03075]
* C3E79_01895: preprotein translocase subunit SecY [K03076]
* yajC (C3E79_06200): preprotein translocase subunit YajC [K03210]
* C3E79_10700: membrane protein insertase YidC [K03217]
* C3E79_11185: membrane protein insertase YidC [K03217]
* C3E79_02780: preprotein translocase subunit SecA [K03070; EC 7.4.2.8]
* secA2 (C3E79_05370): accessory Sec system translocase SecA2 [K03070; EC 7.4.2.8]
* C3E79_07040: signal recognition particle-docking protein FtsY [K03110]
* C3E79_07025: signal recognition particle protein [K03106; EC 3.6.5.4]
* C3E79_05500: twin-arginine translocase TatA/TatE family subunit [K03116]
* tatB (C3E79_04285): twin-arginine translocase subunit TatB [K03117]
* tatC (C3E79_05495): twin-arginine translocase subunit TatC [K03118]

The pathway described above: Bacterial secretion system - Corynebacterium liangguodongii
KEGG pathway clia03070
Class: Environmental Information Processing > Membrane transport
